# Ly6h
Organism: Rattus norvegicus

Receptors in cell-cell communication lists:
Cd36 (Platelet glycoprotein 4): listed by ConnectomeDB2025; inferred from the human pair; PMID 36178190